Ribosome 50S subunit in Actinopolyspora erythraea YIM 90600

Genome GCF_002263515.1 (Actinomycetota); 33 of 33 orthologous groups present.

- RplA, Ribosomal protein L1 (COG0081): CDG81_RS20230 (WP_043570315.1, 237 aa)
- RplB, Ribosomal protein L2 (COG0090): CDG81_RS19970 (WP_043570397.1, 279 aa)
- RplC, Ribosomal protein L3 (COG0087): CDG81_RS19985 (WP_241864032.1, 211 aa)
- RplD, Ribosomal protein L4 (COG0088): CDG81_RS19980 (WP_043570392.1, 232 aa)
- RplE, Ribosomal protein L5 (COG0094): CDG81_RS19925 (WP_211481156.1, 181 aa)
- RplF, Ribosomal protein L6P/L9E (COG0097): CDG81_RS19910 (WP_043570422.1, 179 aa)
- RplI, Ribosomal protein L9 (COG0359): CDG81_RS21865 (WP_043569920.1, 150 aa)
- RplJ, Ribosomal protein L10 (COG0244): CDG81_RS20215 (WP_043570321.1, 171 aa)
- RplK, Ribosomal protein L11 (COG0080): CDG81_RS20235 (WP_043570313.1, 144 aa)
- RplL, Ribosomal protein L7/L12 (COG0222): CDG81_RS20210 (WP_244515662.1, 125 aa)
- RplM, Ribosomal protein L13 (COG0102): CDG81_RS19775 (WP_043570465.1, 148 aa)
- RplN, Ribosomal protein L14 (COG0093): CDG81_RS19935 (WP_043570410.1, 122 aa)
- RplO, Ribosomal protein L15 (COG0200): CDG81_RS19890 (WP_223207924.1, 147 aa)
- RplP, Ribosomal protein L16/L10AE (COG0197): CDG81_RS19950 (WP_043570406.1, 139 aa)
- RplQ, Ribosomal protein L17 (COG0203): CDG81_RS19835 (WP_043570447.1, 181 aa)
- RplR, Ribosomal protein L18 (COG0256): CDG81_RS19905 (WP_052427818.1, 134 aa)
- RplS, Ribosomal protein L19 (COG0335): CDG81_RS07200 (WP_043572209.1, 119 aa)
- RplT, Ribosomal protein L20 (COG0292): CDG81_RS09870 (WP_043571586.1, 122 aa)
- RplU, Ribosomal protein L21 (COG0261): CDG81_RS05915 (WP_043577244.1, 102 aa)
- RplV, Ribosomal protein L22 (COG0091): CDG81_RS19960 (WP_043570400.1, 141 aa)
- RplW, Ribosomal protein L23 (COG0089): CDG81_RS19975 (WP_043570394.1, 99 aa)
- RplX, Ribosomal protein L24 (COG0198): CDG81_RS19930 (WP_043570413.1, 104 aa)
- RplY, Ribosomal protein L25 (general stress protein Ctc) (COG1825): CDG81_RS18855 (WP_043570762.1, 209 aa)
- RpmA, Ribosomal protein L27 (COG0211): CDG81_RS05920 (WP_043577246.1, 85 aa)
- RpmB, Ribosomal protein L28 (COG0227): CDG81_RS07035 (WP_043572261.1, 63 aa)
- RpmC, Ribosomal protein L29 (COG0255): CDG81_RS19945 (WP_017976800.1, 80 aa)
- RpmD, Ribosomal protein L30/L7E (COG1841): CDG81_RS19895 (WP_043570426.1, 60 aa)
- RpmE, Ribosomal protein L31 (COG0254): CDG81_RS05130 (WP_043576984.1, 76 aa)
- RpmF, Ribosomal protein L32 (COG0333): CDG81_RS07085 (WP_084133981.1, 60 aa)
- RpmG, Ribosomal protein L33 (COG0267): CDG81_RS20270 (WP_223207921.1, 49 aa)
- RpmH, Ribosomal protein L34 (COG0230): CDG81_RS23135 (WP_043569620.1, 47 aa)
- RpmI, Ribosomal protein L35 (COG0291): CDG81_RS09865 (WP_043571587.1, 64 aa)
- RpmJ, Ribosomal protein L36 (COG0257): CDG81_RS19860 (WP_084133832.1, 37 aa)
